Organism: Solanum tuberosum
Source: MapMan bin assignment (Mercator4 v7, UniTato)

Genes assigned to this bin (1):
- Soltu.DM.11G022950

MapMan bin: 18 > 7 > 1
Identifier: 18.7.1
Parent bin: 18 > 7
